Alanine, aspartate and glutamate metabolism - Campylobacter devanensis
KEGG pathway cdev00250
Organism: Campylobacter devanensis (Prokaryotes > Bacteria > Campylobacterota > Campylobacter)
The steps and any description are KEGG's general ones. This genome's genes are matched to them by orthology.
Class: Metabolism > Amino acid metabolism

[Reactions]
L-Glutamate <=> Ammonia + 2-Oxoglutarate. L-Glutamate + NADP+ + H2O <=> 2-Oxoglutarate + Ammonia + NADPH + H+ (R00248, EC 1.4.1.4). Catalysed by glutamate dehydrogenase (NADP+): gdhA (CIGN_0275).
L-Glutamate => L-Glutamine. ATP + L-Glutamate + Ammonia <=> ADP + Orthophosphate + L-Glutamine (R00253, EC 6.3.1.2). Catalysed by glutamine synthetase: glnA (CIGN_0814).
L-Glutamine => Ammonia + L-Glutamate. L-Glutamine + H2O <=> L-Glutamate + Ammonia (R00256, EC 3.5.1.2, 6.3.5.5). Catalysed by carbamoyl-phosphate synthase large subunit: carB (CIGN_0397); carbamoyl-phosphate synthase small subunit: carA (CIGN_0445); phosphoribosylformylglycinamidine synthase subunit PurQ / glutaminase: purQ (CIGN_0859).
L-Glutamine => Carbamoyl phosphate. 2 ATP + L-Glutamine + HCO3- + H2O <=> 2 ADP + Orthophosphate + L-Glutamate + Carbamoyl phosphate (R00575, EC 6.3.5.5). Catalysed by carbamoyl-phosphate synthase large subunit: carB; carbamoyl-phosphate synthase small subunit: carA.
L-Glutamine => D-Glucosamine 6-phosphate. L-Glutamine + D-Fructose 6-phosphate <=> L-Glutamate + D-Glucosamine 6-phosphate (R00768, EC 2.6.1.16). Catalysed by glutamine---fructose-6-phosphate transaminase (isomerizing): glmS (CIGN_0380).
L-Glutamine => 5-Phosphoribosylamine. 5-Phosphoribosylamine + Diphosphate + L-Glutamate <=> L-Glutamine + 5-Phospho-alpha-D-ribose 1-diphosphate + H2O (R01072, EC 2.4.2.14). Catalysed by amidophosphoribosyltransferase: purF (CIGN_0369).
L-Aspartate <=> Oxaloacetate. L-Aspartate + 2-Oxoglutarate <=> Oxaloacetate + L-Glutamate (R00355, EC 2.6.1.1). Catalysed by aspartate aminotransferase: aspB (CIGN_0951).
L-Asparagine => L-Aspartate. L-Asparagine + H2O <=> L-Aspartate + Ammonia (R00485, EC 3.5.1.1). Catalysed by L-asparaginase: ansB (CIGN_1167).
L-Aspartate => Fumarate. L-Aspartate <=> Fumarate + Ammonia (R00490, EC 4.3.1.1). Catalysed by aspartate ammonia-lyase: aspA (CIGN_0048).
L-Aspartate => N6-(1,2-Dicarboxyethyl)-AMP. GTP + IMP + L-Aspartate <=> GDP + Orthophosphate + N6-(1,2-Dicarboxyethyl)-AMP (R01135, EC 6.3.4.4). Catalysed by adenylosuccinate synthase: purA (CIGN_0441).
N6-(1,2-Dicarboxyethyl)-AMP => Fumarate. N6-(1,2-Dicarboxyethyl)-AMP <=> Fumarate + AMP (R01083, EC 4.3.2.2). Catalysed by adenylosuccinate lyase: purB (CIGN_1619).
L-Aspartate => N-Carbamoyl-L-aspartate. Carbamoyl phosphate + L-Aspartate <=> Orthophosphate + N-Carbamoyl-L-aspartate (R01397, EC 2.1.3.2). Catalysed by aspartate carbamoyltransferase catalytic subunit: pyrB (CIGN_1376).
L-Aspartate => N-(L-Arginino)succinate. ATP + L-Citrulline + L-Aspartate <=> AMP + Diphosphate + N-(L-Arginino)succinate (R01954, EC 6.3.4.5). Catalysed by argininosuccinate synthase: argG (CIGN_0774).
N-(L-Arginino)succinate => Fumarate. N-(L-Arginino)succinate <=> Fumarate + L-Arginine (R01086, EC 4.3.2.1). Catalysed by argininosuccinate lyase: argH (CIGN_1115).
